Pathway: beta-Lactam resistance - Vibrio syngnathi
KEGG pathway vsy01501
Organism: Vibrio syngnathi (Prokaryotes > Bacteria > other Gammaproteobacteria > Vibrio)
Derived from the reference map by orthology, which does not show that the pathway is active here.
Class: Human Diseases > Drug resistance: antimicrobial

The beta-lactam antibiotics are the most widely used group of antibiotics, which exert their effect by interfering with the structural crosslinking of peptidoglycans in bacterial cell walls. Over the past decades, a rapid increase in the number of beta-lactam-resistant clinical isolates is observed. Bacterial resistance to beta-lactam antibiotics can be achieved by any of the following strategies: producing inactivating enzymes called beta-lactamases, altering the beta-lactam targets of penicillin-binding proteins (PBPs), reducing transport of beta-lactams into the periplasmic space via changes in porins, and using the mechanisms for exclusion of beta-lactams by way of efflux pumps. Resistance may result from intrinsic properties of organisms, through gene mutations, and through plasmid- and transposon-specified genes.

Interactions and regulation (reference wiring, genes placed by orthology)
ompL_1 activates beta-Lactam antibiotics.
beta-Lactam antibiotics inhibits mrcA, spoVD/pbp, ftsI and the complex of bepE_1/bepE_2/bepG + mdtA_1/mdtA_2/bepF_2 + tolC_1 group (tolC_1, tolC_2, tolC_3, K08M4_16240 [tolC]).
beta-Lactam antibiotics indirectly activates K08M4_23090 [ampG] and oppA_1 group (oppA_1, oppA_2, oppB, oppC, oppD_2, gsiA_5, oppF_2).
oppA_1 group indirectly activates nagZ.
K08M4_23090 [ampG] indirectly activates nagZ.
K08M4_29240 [acrR] represses expression of mdtA_1/mdtA_2/bepF_2 and bepE_1/bepE_2/bepG.

Genes
ompL_1 (K08M4_06080): Porin-like protein L precursor [K08720]
K08M4_23090: muropeptide transporter [K08218]
nagZ (K08M4_24440): Beta-hexosaminidase [K01207; EC 3.2.1.52]
oppA_1 (K08M4_09870): Periplasmic oligopeptide-binding protein precursor [K15580]
oppA_2 (K08M4_41950): Periplasmic oligopeptide-binding protein precursor [K15580]
oppB (K08M4_09880): Oligopeptide transport system permease protein OppB [K15581]
oppC (K08M4_09890): Oligopeptide transport system permease protein OppC [K15582]
oppD_2 (K08M4_09900): Oligopeptide transport ATP-binding protein OppD [K15583]
gsiA_5 (K08M4_42340): Glutathione import ATP-binding protein GsiA [K10823, K15583]
oppF_2 (K08M4_09910): Oligopeptide transport ATP-binding protein OppF [K10823]
K08M4_29240: putative HTH-type transcriptional regulator [K18136]
mdtA_1 (K08M4_20590): Multidrug resistance protein MdtA precursor [K03585]
mdtA_2 (K08M4_29250): Multidrug resistance protein MdtA precursor [K03585]
bepF_2 (K08M4_40450): Efflux pump periplasmic linker BepF [K03585]
bepE_1 (K08M4_20580): Efflux pump membrane transporter BepE [K18138]
bepE_2 (K08M4_29260): Efflux pump membrane transporter BepE [K18138]
bepG (K08M4_40440): Efflux pump membrane transporter BepG [K18138]
K08M4_16240: Outer membrane efflux protein [K12340]
tolC_1 (K08M4_25490): Outer membrane protein TolC precursor [K12340]
tolC_2 (K08M4_34020): Outer membrane protein TolC precursor [K12340]
tolC_3 (K08M4_38280): Outer membrane protein TolC precursor [K12340]
mrcA (K08M4_02420): Penicillin-binding protein 1A [K05366; EC 2.4.99.28, 3.4.16.4]
spoVD (K08M4_07200): Stage V sporulation protein D [K05515; EC 3.4.16.4]
pbp (K08M4_37220): Beta-lactam-inducible penicillin-binding protein [K05515; EC 3.4.16.4]
ftsI (K08M4_25240): Peptidoglycan synthase FtsI precursor [K03587; EC 3.4.16.4]
